MapMan bin: Protein modification > phosphorylation > protein kinase (TTK)
Species: Asparagus officinalis
Database: MapMan bin assignment (PLAZA 5.0)
Identifier: 18.4.16
Parent bin: Protein modification > phosphorylation

Genes assigned to this bin (1):
- evm.TU.AsparagusV1_03.1438.V1.1
